Organism: Mus musculus
Source: Rat Genome Database disease ontology annotations
Evidence codes: ISO sequence orthology

Genes annotated directly (1):
- Aldh5a1 (aldhehyde dehydrogenase family 5, subfamily A1): ISO from OMIM; ISO from ClinVar PMID:10633133; ISO from CTD PMID:20018576

Disease: succinic semialdehyde dehydrogenase deficiency
A gamma-amino butyric acid metabolism disorder that is characterized by a deficiency of succinic semialdehyde dehydrogenase resulting in elevated levels of gamma-hydroxybutyric acid.
Identifier: DOID:0060175
Synonyms: 4-hydroxybutyric aciduria; 4-hydroxybutyricaciduria; GABA metabolic defect; gamma-hydroxybutyric acidemia; gamma-hydroxybutyric aciduria; SSADH
Parent terms: is a gamma-amino butyric acid metabolism disorder; is a Developmental Disabilities; is a amino acid metabolic disorder
